Pseudomonas kurunegalensis NMI3456_12
=====================================

Carbohydrate-active enzymes of this genome, by CAZy family (locus or protein name [GenBank protein]).
Taxonomy ID: 485880
Lineage: cellular organisms; Bacteria; Pseudomonadati; Pseudomonadota; Gammaproteobacteria; Pseudomonadales; Pseudomonadaceae; Pseudomonas
Glycoside Hydrolases (GH) in 30 proteins; GlycosylTransferases (GT) in 46 proteins; Polysaccharide Lyases (PL) in 3 proteins; Carbohydrate Esterases (CE) in 2 proteins; Auxiliary Activitys (AA) in 1 proteins; Carbohydrate-Binding Modules (CBM) in 8 proteins

GH3
  LU664_008175 (NagZ) [WJR58574.1]
  LU664_005330 (BglX) [WJR56999.1]
GH13
  LU664_018090 [WJR54261.1]
  LU664_018060 [WJR54255.1]
  LU664_018085 (TreS) [WJR54260.1]
  LU664_012555 (TreS) [WJR58339.1]
GH15
  LU664_011515 [WJR58149.1]
  LU664_018025 [WJR54249.1]
GH17
  LU664_020985 [WJR54802.1]
GH17+GT2
  LU664_021735 [WJR54942.1]
GH23
  LU664_008105 [WJR57506.1]
  LU664_009290 [WJR57732.1]
  LU664_013890 [WJR53492.1]
  LU664_022270 (MltF) [WJR55044.1]
GH23+CBM50+CBM50
  LU664_018375 [WJR54313.1]
GH50
  LU664_005930 [WJR57116.1]
GH73
  LU664_019870 (FlgJ) [WJR54598.1]
GH77
  LU664_018055 (MalQ) [WJR54254.1]
GH102
  LU664_025050 [WJR55572.1]
GH103
  LU664_024245 (MltB) [WJR55416.1]
  LU664_024210 [WJR55409.1]
GH104
  LU664_008675 [WJR57618.1]
GH148
  LU664_013070 [WJR58428.1]
GH186
  LU664_025355 [WJR55628.1]
GHnc
  LU664_011870 [WJR58210.1]
  LU664_007335 (MltG) [WJR57371.1]
  LU664_024240 [WJR55415.1]
GT2
  LU664_011325 [WJR58113.1]
  LU664_000255 [WJR56051.1]
  LU664_013105 [WJR58435.1]
  LU664_004575 [WJR56856.1]
  LU664_013120 [WJR58438.1]
  LU664_012620 [WJR58349.1]
  LU664_013095 [WJR58433.1]
  LU664_025350 (MdoH) [WJR55627.1]
GT2+GT2
  LU664_019845 [WJR54593.1]
GT2+GT2+GT4
  LU664_019855 [WJR54595.1]
GT4
  LU664_024890 [WJR55541.1]
  LU664_008070 [WJR57500.1]
  LU664_005150 [WJR56963.1]
  LU664_020650 [WJR54742.1]
  LU664_001895 [WJR56357.1]
  LU664_024915 [WJR55546.1]
  LU664_020670 [WJR54746.1]
  LU664_004180 [WJR56779.1]
  LU664_020730 [WJR54756.1]
  LU664_020725 [WJR54755.1]
  LU664_020675 [WJR54747.1]
  LU664_013115 [WJR58437.1]
GT5
  LU664_018045 (GlgA) [WJR54252.1]
GT9
  LU664_001890 (WaaC) [WJR56356.1]
  LU664_001885 (WaaF) [WJR56355.1]
GT19
  LU664_021620 (LpxB) [WJR54920.1]
GT26
  LU664_013125 [WJR58601.1]
GT28
  LU664_004815 (MurG) [WJR56896.1]
GT30
  LU664_024840 (WaaA) [WJR55531.1]
GT35
  LU664_025435 [WJR55643.1]
GT51
  LU664_025700 [WJR55692.1]
  LU664_003090 (PbpC) [WJR56580.1]
  LU664_025815 (MtgA) [WJR55715.1]
  LU664_023580 (MrcB) [WJR55290.1]
GT73
  LU664_012805 [WJR58379.1]
GT104
  LU664_007005 (EarP) [WJR57312.1]
GT119
  LU664_004810 (FtsW) [WJR58562.1]
GT121
  LU664_024880 [WJR55539.1]
GT140
  LU664_019995 [WJR54622.1]
GTnc
  LU664_024895 [WJR55542.1]
  LU664_019640 [WJR54552.1]
  LU664_024900 [WJR55543.1]
  LU664_014025 (NrfB) [WJR53514.1]
  LU664_020735 [WJR54757.1]
PL5
  LU664_004545 [WJR56850.1]
PL7
  LU664_010190 [WJR57899.1]
PLnc
  LU664_020655 [WJR54743.1]
CE4
  LU664_019430 (PuuE) [WJR54510.1]
CE11
  LU664_004845 (LpxC) [WJR56902.1]
AA10+CBM73
  LU664_025640 (GbpA) [WJR55681.1]
CBM48+GH13
  LU664_018080 (GlgB) [WJR54259.1]
  LU664_018050 (TreZ) [WJR54253.1]
  LU664_018070 (GlgX) [WJR54257.1]
CBM50
  LU664_024705 [WJR55505.1]
  LU664_021535 [WJR58646.1]
  LU664_001415 (LysM) [WJR56266.1]